Organism: Paenibacillus algorifonticola. Proteins placed by automatic annotation (unreviewed entries).

Member: pyridoxal 5'-phosphate synthase (glutamine hydrolyzing) (EC 4.3.3.6). Genes: pdxS (SAMN04487969_1296, A0A1I2I4L6)
  aldehydo-D-ribose 5-phosphate + D-glyceraldehyde 3-phosphate + L-glutamine = pyridoxal 5'-phosphate + L-glutamate + phosphate + 3 H2O + H(+) [RHEA:31507]
Member: pyridoxal 5'-phosphate synthase (glutamine hydrolyzing) (EC 4.3.3.6); glutaminase (EC 3.5.1.2). Genes: pdxT (SAMN04487969_1297, A0A1I2I1C1)
  aldehydo-D-ribose 5-phosphate + D-glyceraldehyde 3-phosphate + L-glutamine = pyridoxal 5'-phosphate + L-glutamate + phosphate + 3 H2O + H(+) [RHEA:31507]
  L-glutamine + H2O = L-glutamate + NH4(+) [RHEA:15889]

Pathway: pyridoxal 5'-phosphate biosynthesis (cofactor biosynthesis) in Paenibacillus algorifonticola.
